Arginine and proline metabolism - Parus major (Great Tit)
KEGG pathway pmaj00330
Organism: Parus major (Great Tit) (Eukaryotes > Animals > Birds > Passeriformes)
Derived from the reference map by orthology, which does not show that the pathway is active here.
Class: Metabolism > Amino acid metabolism

[Proline metabolism (module M00972, complete in this genome)]
1) L-Ornithine <=> L-Glutamate 5-semialdehyde. L-Ornithine + 2-Oxoglutarate <=> L-Glutamate 5-semialdehyde + L-Glutamate (R00667, EC 2.6.1.13). Catalysed by ornithine--oxo-acid transaminase: OAT (107207076).
2) L-Glutamate 5-semialdehyde <=> (S)-1-Pyrroline-5-carboxylate. L-Glutamate 5-semialdehyde <=> (S)-1-Pyrroline-5-carboxylate + H2O (R03314). Non-enzymatic.
3) (S)-1-Pyrroline-5-carboxylate <=> L-Proline. L-Proline + NAD+ <=> (S)-1-Pyrroline-5-carboxylate + NADH + H+ (R01248, EC 1.5.1.2). Catalysed by pyrroline-5-carboxylate reductase: PYCR3 (107200363), PYCR1 (107212326). Alternatively: L-Proline + NADP+ <=> (S)-1-Pyrroline-5-carboxylate + NADPH + H+ (R01251, EC 1.5.1.2). Catalysed by pyrroline-5-carboxylate reductase: PYCR3, PYCR1.
4) L-Proline => (S)-1-Pyrroline-5-carboxylate. L-Proline + Quinone <=> (S)-1-Pyrroline-5-carboxylate + Hydroquinone (R01253, EC 1.5.5.2). Catalysed by proline dehydrogenase: 107211479.

[Creatine pathway (module M00047, complete in this genome)]
1) L-Arginine <=> Guanidinoacetate. L-Arginine + Glycine <=> L-Ornithine + Guanidinoacetate (R00565, EC 2.1.4.1). Catalysed by glycine amidinotransferase: GATM (107209582).
2) Guanidinoacetate => Creatine. S-Adenosyl-L-methionine + Guanidinoacetate <=> S-Adenosyl-L-homocysteine + Creatine (R01883, EC 2.1.1.2). Catalysed by guanidinoacetate N-methyltransferase: GAMT (107215490).
3) Creatine => Phosphocreatine. ATP + Creatine <=> ADP + Phosphocreatine (R01881, EC 2.7.3.2). Catalysed by creatine kinase: CKB (107205775), CKMT1A (107209597), CKMT2 (107216376).
4) Phosphocreatine => Creatinine. Phosphocreatine <=> Creatinine + Orthophosphate (R07420). Non-enzymatic.

[Proline biosynthesis, glutamate => proline (module M00015, complete in this genome)]
1) L-Glutamate => L-Glutamyl 5-phosphate. ATP + L-Glutamate <=> ADP + L-Glutamyl 5-phosphate (R00239, EC 2.7.2.11). Catalysed by delta-1-pyrroline-5-carboxylate synthetase: ALDH18A1 (107206749).
2) L-Glutamyl 5-phosphate => L-Glutamate 5-semialdehyde. L-Glutamate 5-semialdehyde + Orthophosphate + NADP+ <=> L-Glutamyl 5-phosphate + NADPH + H+ (R03313, EC 1.2.1.41). Catalysed by delta-1-pyrroline-5-carboxylate synthetase: ALDH18A1.
3) L-Glutamate 5-semialdehyde <=> (S)-1-Pyrroline-5-carboxylate. L-Glutamate 5-semialdehyde <=> (S)-1-Pyrroline-5-carboxylate + H2O (R03314). Non-enzymatic.
4) (S)-1-Pyrroline-5-carboxylate <=> L-Proline. Reaction R01251 (PYCR3, PYCR1), as in step 3 of module M00972.

[Polyamine biosynthesis, arginine => ornithine => putrescine (module M00134, complete in this genome)]
1) L-Arginine => L-Ornithine. L-Arginine + H2O <=> L-Ornithine + Urea (R00551, EC 3.5.3.1). Catalysed by arginase: ARG2 (107205365).
2) L-Ornithine => Putrescine. L-Ornithine <=> Putrescine + CO2 (R00670, EC 4.1.1.17). Catalysed by ornithine decarboxylase: ODC1 (107202500).

[GABA biosynthesis, eukaryotes, putrescine => GABA (module M00135, complete in this genome)]
1) Putrescine => N-Acetylputrescine. Reaction R01156. No gene is listed for this step.
2) N-Acetylputrescine => N4-Acetylaminobutanal. N-Acetylputrescine + H2O + Oxygen <=> N4-Acetylaminobutanal + Ammonia + Hydrogen peroxide (R04025, EC 1.4.3.4). Catalysed by monoamine oxidase: 107210273, 107212436.
3) N4-Acetylaminobutanal => 4-Acetamidobutanoate. N4-Acetylaminobutanal + NAD+ + H2O <=> 4-Acetamidobutanoate + NADH + H+ (R05050, EC 1.2.1.3). Catalysed by aldehyde dehydrogenase (NAD+): ALDH16A1 (107199053), ALDH2 (107211700), ALDH3A2 (107212967); aldehyde dehydrogenase family 9 member A1: ALDH9A1 (107208324); aldehyde dehydrogenase family 7 member A1: ALDH7A1 (107198296).
4) 4-Acetamidobutanoate => 4-Aminobutanoate. Reaction R01987. No gene is listed for this step.

[Polyamine biosynthesis, arginine => agmatine => putrescine => spermidine (module M00133, partly present)]
1) L-Arginine => Agmatine. L-Arginine <=> Agmatine + CO2 (R00566, EC 4.1.1.19). Catalysed by arginine decarboxylase: AZIN2 (107214079).
2) Agmatine => Putrescine. Reaction R01157. No gene is listed for this step.
3) New starting compound: S-Adenosyl-L-methionine => S-Adenosylmethioninamine. S-Adenosyl-L-methionine + H+ <=> S-Adenosylmethioninamine + CO2 (R00178, EC 4.1.1.50). Catalysed by S-adenosylmethionine decarboxylase: AMD1 (107202249).
4) S-Adenosylmethioninamine + Putrescine => Spermidine. S-Adenosylmethioninamine + Putrescine <=> 5'-Methylthioadenosine + Spermidine (R01920, EC 2.5.1.16). Catalysed by spermidine synthase: SRM (107213724).

[Further reactions]
  L-Glutamate 5-semialdehyde => L-Glutamate. L-Glutamate 5-semialdehyde + NADP+ + H2O <=> L-Glutamate + NADPH + H+ (R13148, EC 1.2.1.88). Catalysed by 1-pyrroline-5-carboxylate dehydrogenase: ALDH4A1 (107213513).
  L-Arginine => N(omega)-Hydroxyarginine. L-Arginine + Oxygen + NADPH + H+ <=> N(omega)-Hydroxyarginine + NADP+ + H2O (R00558, EC 1.14.13.39). Catalysed by nitric-oxide synthase, brain: NOS1 (107211573); nitric-oxide synthase, inducible: NOS2 (107212812).
  N(omega)-Hydroxyarginine => Nitric oxide. NADPH + 2 N(omega)-Hydroxyarginine + 2 Oxygen + H+ <=> NADP+ + 2 Nitric oxide + 2 L-Citrulline + 2 H2O (R00111, EC 1.14.13.39). Catalysed by nitric-oxide synthase, brain: NOS1; nitric-oxide synthase, inducible: NOS2.
  4-Guanidinobutanoate <=> 4-Aminobutanoate. 4-Guanidinobutanoate + H2O <=> 4-Aminobutanoate + Urea (R01990, EC 3.5.3.7). Catalysed by taurocyamine/4-guanidinobutanoate/3-guanidinopropanoate hydrolase: AGMAT (107213686).
  4-Aminobutanoate => 4-Guanidinobutanoate. L-Arginine + 4-Aminobutanoate <=> L-Ornithine + 4-Guanidinobutanoate (R01989, EC 2.1.4.1). Catalysed by glycine amidinotransferase: GATM.
  4-Aminobutanoate <=> Homocarnosine. ATP + L-Histidine + 4-Aminobutanoate <=> ADP + Orthophosphate + Homocarnosine (R01991, EC 6.3.2.11). Catalysed by carnosine synthase: CARNS1 (107205283).
  4-Aminobutanoate => Homocarnosine. Homocarnosine + H2O <=> 4-Aminobutanoate + L-Histidine (R01992, EC 3.4.13.18, 3.4.13.20). Catalysed by beta-Ala-His dipeptidase: CNDP1 (107200306); cytosolic nonspecific dipeptidase: CNDP2 (107200307).
  Putrescine => 4-Aminobutyraldehyde. Putrescine + Oxygen + H2O <=> 4-Aminobutyraldehyde + Ammonia + Hydrogen peroxide (R01151, EC 1.4.3.22). Catalysed by diamine oxidase: AOC1 (107214654).
  4-Aminobutyraldehyde => 4-Aminobutanoate. 4-Aminobutyraldehyde + NADP+ + H2O <=> 4-Aminobutanoate + NADPH + H+ (R01986, EC 1.2.1.3). Catalysed by aldehyde dehydrogenase (NAD+): ALDH16A1, ALDH2, ALDH3A2; aldehyde dehydrogenase family 9 member A1: ALDH9A1; aldehyde dehydrogenase family 7 member A1: ALDH7A1.
  4-Aminobutyraldehyde => 4-Aminobutanoate. 4-Aminobutyraldehyde + NAD+ + H2O <=> 4-Aminobutanoate + NADH + H+ (R02549, EC 1.2.1.3). Catalysed by aldehyde dehydrogenase (NAD+): ALDH16A1, ALDH2, ALDH3A2; aldehyde dehydrogenase family 9 member A1: ALDH9A1; aldehyde dehydrogenase family 7 member A1: ALDH7A1.
  Putrescine => N-Acetylputrescine. Acetyl-CoA + Putrescine <=> CoA + N-Acetylputrescine (R01154, EC 2.3.1.57). Catalysed by diamine N-acetyltransferase: SAT1 (107203936).
  S-Adenosylmethioninamine + Spermidine => Spermine. S-Adenosylmethioninamine + Spermidine <=> 5'-Methylthioadenosine + Spermine (R02869, EC 2.5.1.22). Catalysed by spermine synthase: SMS (107201826).
  Spermine => Spermidine. Spermine + Oxygen + H2O <=> Spermidine + 3-Aminopropanal + Hydrogen peroxide (R09076, EC 1.5.3.16). Catalysed by spermine oxidase: SMOX (107203206).
  L-Glutamate 5-semialdehyde => L-Glutamate. L-Glutamate 5-semialdehyde + NAD+ + H2O <=> L-Glutamate + NADH + H+ (R00245, EC 1.2.1.88). Catalysed by 1-pyrroline-5-carboxylate dehydrogenase: ALDH4A1.
  (S)-1-Pyrroline-5-carboxylate => L-Glutamate. (S)-1-Pyrroline-5-carboxylate + NAD+ + 2 H2O <=> L-Glutamate + NADH + H+ (R00707, EC 1.2.1.88). Catalysed by 1-pyrroline-5-carboxylate dehydrogenase: ALDH4A1.
  L-Proline => Hydroxyproline. L-Proline + 2-Oxoglutarate + Oxygen <=> Hydroxyproline + Succinate + CO2 (R01252, EC 1.14.11.2). Catalysed by prolyl 4-hydroxylase: P4HA1 (107206683), P4HA2 (107210731), P4HA3 (107212878).
  L-1-Pyrroline-3-hydroxy-5-carboxylate => Hydroxyproline. Hydroxyproline + NAD+ <=> L-1-Pyrroline-3-hydroxy-5-carboxylate + NADH + H+ (R03291, EC 1.5.1.2). Catalysed by pyrroline-5-carboxylate reductase: PYCR3, PYCR1.
  L-1-Pyrroline-3-hydroxy-5-carboxylate => Hydroxyproline. Hydroxyproline + NADP+ <=> L-1-Pyrroline-3-hydroxy-5-carboxylate + NADPH + H+ (R03293, EC 1.5.1.2). Catalysed by pyrroline-5-carboxylate reductase: PYCR3, PYCR1.
  L-4-Hydroxyglutamate semialdehyde => L-erythro-4-Hydroxyglutamate. L-erythro-4-Hydroxyglutamate + NADH + H+ <=> L-4-Hydroxyglutamate semialdehyde + NAD+ + H2O (R05051, EC 1.2.1.88). Catalysed by 1-pyrroline-5-carboxylate dehydrogenase: ALDH4A1.
  L-erythro-4-Hydroxyglutamate => (4R)-4-Hydroxy-2-oxoglutarate. L-erythro-4-Hydroxyglutamate + 2-Oxoglutarate <=> (4R)-4-Hydroxy-2-oxoglutarate + L-Glutamate (R05052, EC 2.6.1.1). Catalysed by aspartate aminotransferase, cytoplasmic: GOT1 (107207144); aspartate aminotransferase, mitochondrial: GOT2 (107209959).
  (4R)-4-Hydroxy-2-oxoglutarate => Glyoxylate + Pyruvate. (4R)-4-Hydroxy-2-oxoglutarate <=> Pyruvate + Glyoxylate (R00471, EC 4.1.3.16). Catalysed by 4-hydroxy-2-oxoglutarate aldolase: HOGA1 (107206698).
  L-1-Pyrroline-3-hydroxy-5-carboxylate => L-erythro-4-Hydroxyglutamate. L-1-Pyrroline-3-hydroxy-5-carboxylate + NAD+ + 2 H2O <=> L-erythro-4-Hydroxyglutamate + NADH + H+ (R04444, EC 1.2.1.88). Catalysed by 1-pyrroline-5-carboxylate dehydrogenase: ALDH4A1.
  L-1-Pyrroline-3-hydroxy-5-carboxylate => L-erythro-4-Hydroxyglutamate. L-1-Pyrroline-3-hydroxy-5-carboxylate + NADP+ + 2 H2O <=> L-erythro-4-Hydroxyglutamate + NADPH + H+ (R04445, EC 1.2.1.88). Catalysed by 1-pyrroline-5-carboxylate dehydrogenase: ALDH4A1.
  D-Proline => 1-Pyrroline-2-carboxylate. D-Proline + Oxygen <=> 1-Pyrroline-2-carboxylate + Hydrogen peroxide (R02894, EC 1.4.3.3). Catalysed by D-amino-acid oxidase: DAO (107211508).
  Peptide => L-Proline. Peptide + H2O <=> L-Proline + Peptide (R00135, EC 3.4.11.5). Catalysed by cytosol aminopeptidase: LAP3 (107203405).
  trans-3-Hydroxy-L-proline => 1-Pyrroline-2-carboxylate. trans-3-Hydroxy-L-proline <=> 1-Pyrroline-2-carboxylate + H2O (R04374, EC 4.2.1.77). Catalysed by trans-L-3-hydroxyproline dehydratase: L3HYPDH (107206387).

[Compounds on the reference map, across all species]
Peptide; S-Adenosyl-L-methionine; Pyruvate; L-Glutamate; Glyoxylate; L-Arginine; L-Ornithine; Urea; Putrescine; L-Proline; Agmatine; Sarcosine; p-Coumaroyl-CoA; Creatine; Spermidine; 4-Aminobutanoate; Feruloyl-CoA; 5-Aminopentanoate; N-Carbamoylputrescine; L-Aspartate 4-semialdehyde; Nitric oxide; 4-Aminobutyraldehyde; Guanidinoacetate; Spermine; D-Proline; Creatinine; Homocarnosine; 1,3-Diaminopropane; 4-Guanidinobutanoate; N-Carbamoylsarcosine; 5-Amino-2-oxopentanoic acid; S-Adenosylmethioninamine; Hydroxyproline; L-Glutamate 5-semialdehyde; N-Acetyl-L-glutamate 5-semialdehyde; Nopaline; Phosphocreatine; N-Methylhydantoin; 4-Guanidinobutanal; N-Acetylputrescine; 4-Acetamidobutanoate; 4-Guanidinobutanamide; Phosphoguanidinoacetate; L-Glutamyl 5-phosphate; N2-Succinyl-L-arginine; Norspermidine; N2-Succinyl-L-ornithine; 1-Pyrroline-2-carboxylate; 5-Guanidino-2-oxopentanoate; (S)-1-Pyrroline-5-carboxylate; Octopine; L-1-Pyrroline-3-hydroxy-5-carboxylate; trans-3-Hydroxy-L-proline; N-Succinyl-L-glutamate; N-Succinyl-L-glutamate 5-semialdehyde; N(omega)-Hydroxyarginine; N4-Acetylaminobutanal; L-4-Hydroxyglutamate semialdehyde; L-Arginine phosphate; (4R)-4-Hydroxy-2-oxoglutarate; L-erythro-4-Hydroxyglutamate; Feruloylputrescine; gamma-L-Glutamylputrescine; gamma-Glutamyl-gamma-aminobutyraldehyde; 4-(L-gamma-Glutamylamino)butanoate; Carboxyspermidine; Carboxynorspermidine; p-Coumaroylputrescine; cis-3-Hydroxy-L-proline; N1-(3-Aminopropyl)agmatine; N1-[(S)-3-amino-3-carboxypropyl]agmatine

[Modules complete in this genome]
  Polyamine biosynthesis, arginine => ornithine => putrescine (M00134)
  GABA biosynthesis, eukaryotes, putrescine => GABA (M00135)
  Creatine pathway (M00047)
  Proline biosynthesis, glutamate => proline (M00015)
  Proline degradation, proline => glutamate (M00970)
  Proline metabolism (M00972)

[Related pathways]
  Citrate cycle (TCA cycle); Arginine biosynthesis; Alanine, aspartate and glutamate metabolism; Glycine, serine and threonine metabolism; Cysteine and methionine metabolism; Lysine degradation; beta-Alanine metabolism; D-Amino acid metabolism; Glutathione metabolism; Glyoxylate and dicarboxylate metabolism; Butanoate metabolism; Pantothenate and CoA biosynthesis
